Organism: Sus scrofa
Source: Rat Genome Database Pathway Ontology annotations
Evidence codes: ISO sequence orthology

Genes annotated directly (7):
- GP1BB (glycoprotein Ib platelet subunit beta): ISO PMID:11487006
- GP1BA (glycoprotein Ib platelet subunit alpha): ISO PMID:11487006
- GP5 (glycoprotein V platelet): ISO PMID:11487006
- VWF (von Willebrand factor): ISO PMID:11487006
- GP6 (glycoprotein VI platelet): ISO PMID:23815599; ISO PMID:35008781
- ITGB3 (integrin subunit beta 3): ISO PMID:16322781
- GP9 (glycoprotein IX platelet): ISO PMID:11487006

Pathway: platelet aggregation pathway
The pathway involving the attachment of platelets to one another and leading to the formation of a thrombus. Platelet attachment can be induced by a variety of agents.
Identifier: PW:0000508
Parent terms: part of hemostasis pathway
